METTL6: predicted functional interactions
Reactome functional interaction network. Organism: Homo sapiens.

METTL6 has a predicted functional interaction (classifier score) with THUMPD3 (0.90).